Glycine biosynthesis in Actinopolyspora alba

Class: Amino-acid biosynthesis. Proteins placed by automatic annotation (unreviewed entries).

Sub-pathway: glycine from L-serine
Step 1 of 1: glycine hydroxymethyltransferase (EC 2.1.2.1). Genes: glyA (SAMN04487819_103189, A0A1I1V8U5)
  (6R)-5,10-methylene-5,6,7,8-tetrahydrofolate + glycine + H2O = (6S)-5,6,7,8-tetrahydrofolate + L-serine [RHEA:15481]
